Pathway: Ribosome biogenesis in eukaryotes - Paracoccidioides lutzii Pb01
KEGG pathway pbl03008
Organism: Paracoccidioides lutzii Pb01 (Eukaryotes > Fungi > Ascomycetes > Eurotiomycetes)
The steps and any description are KEGG's general ones. This genome's genes are matched to them by orthology.
Only part of this genome's gene assignments is listed here.
Class: Genetic Information Processing > Translation

Ribosomes are the cellular factories responsible for making proteins. In eukaryotes, ribosome biogenesis involves the production and correct assembly of four rRNAs and about 80 ribosomal proteins. It requires hundreds of factors not present in the mature particle. In the absence of these proteins, ribosome biogenesis is stalled and cell growth is terminated even under optimal growth conditions. The primary pre-rRNA transcript is assembled into the 90S pre-ribosome, which contains both 40S and 60S assembly factors. Within this complex, the pre-rRNA is cleaved. pre-60S ribosomes are subjected to several sequential processing steps in the nucleoplasm involving numerous assembly intermediates before it is exported to the cytoplasm and matured into the 60S ribosomal subunit. The pre-40S ribosome is matured to the small ribosomal subunit in the cytoplasm by cleavage.

## Genes
  PAAG_12172: hypothetical protein [K01164; EC 3.1.26.5]
  PAAG_11794: 5S ribosomal RNA [K01981]
  PAAG_12142: 5S ribosomal RNA [K01981]
  PAAG_04743: casein kinase II subunit alpha [K03097; EC 2.7.11.1]
  PAAG_02831: casein kinase II subunit beta-2 [K03115]
  PAAG_04396: casein kinase II subunit beta-1 [K03115]
  PAAG_04958: eukaryotic translation initiation factor 6 [K03264]
  PAAG_05149: hypothetical protein [K03537; EC 3.1.26.5]
  PAAG_02342: hypothetical protein [K03538; EC 3.1.26.5]
  PAAG_04744: hypothetical protein [K03539; EC 3.1.26.5]
  PAAG_08956 (PAAG_12664): hypothetical protein [K03685; EC 3.1.26.3]
  PAAG_03672: nucleolar GTP-binding protein [K06943]
  PAAG_00154: serine/threonine-protein kinase RIO1 [K07178; EC 2.7.11.1]
  PAAG_02415: serine/threonine-protein kinase RIO2 [K07179; EC 2.7.11.1]
  PAAG_06583: nonsense-mediated mRNA decay protein [K07562]
  PAAG_04651: GTP-binding nuclear protein GSP1/Ran [K07936]
  PAAG_04758: RNA-3'-phosphate cyclase family protein [K11108]
  PAAG_05102: hypothetical protein [K11128]
  PAAG_04456: ribosomal protein L7Ae containing protein [K11129]
  PAAG_04203: H/ACA ribonucleoprotein complex subunit 3 [K11130]
  PAAG_07378 (PAAG_12386): centromere/microtubule-binding protein cbf5 [K11131; EC 5.4.99.-]
  PAAG_04204: RNA-binding protein NOB1 [K11883]
  PAAG_08876: 5'-3' exoribonuclease [K12618; EC 3.1.13.-]
  PAAG_07103: 5'-3' exoribonuclease [K12619; EC 3.1.13.-]
  PAAG_00775: 13 kDa ribonucleoprotein-associated protein [K12845]
  PAAG_02011 (PAAG_11414): hypothetical protein [K13288; EC 3.1.-.-]
  PAAG_00803: mRNA export factor mex67 [K14284]
  PAAG_00714: nuclear transport factor 2 domain-containing protein [K14285]
  PAAG_00302: exportin-1 [K14290]
  PAAG_05574: N-acetyltransferase [K14521; EC 2.3.1.-]
  PAAG_07443: hypothetical protein [K14526; EC 3.1.26.5]
  PAAG_00466: hypothetical protein [K14528; EC 3.1.26.5]
  PAAG_02794: hypothetical protein [K14530; EC 3.1.26.5]
  PAAG_08444 (PAAG_12560): hypothetical protein [K14532]
  PAAG_02582: elongation factor 2 [K14536; EC 3.6.5.-]
  PAAG_03259: nucleolar GTP-binding protein [K14537]
  PAAG_02893: GTPase Grn1 [K14538]
  PAAG_00455: large-subunit GTPase [K14539; EC 3.6.1.-]
  PAAG_08927: U3 small nucleolar RNA-associated protein [K14544]
  PAAG_06887 (PAAG_12290): hypothetical protein [K14545]
  PAAG_02611: hypothetical protein [K14546]
  PAAG_08375: U3 small nucleolar RNA-associated protein [K14548]
  PAAG_03367: U3 small nucleolar RNA-associated protein [K14549]
  PAAG_04640: U3 small nucleolar RNA-associated protein [K14550]
  PAAG_03304: WD domain-containing protein [K14552]
  PAAG_01014: U3 small nucleolar RNA-associated protein [K14553]
  PAAG_01511 (PAAG_11290): hypothetical protein [K14554]
  PAAG_00751: U3 small nucleolar RNA-associated protein [K14555]
  PAAG_05662: DOM34-interacting protein [K14556]
  PAAG_07918: hypothetical protein [K14557]
  PAAG_08881: periodic tryptophan protein [K14558]
  PAAG_07495: U3 small nucleolar ribonucleoprotein Mpp10 [K14559]
  PAAG_07532: U3 small nucleolar ribonucleoprotein IMP3 [K14560]
  PAAG_08667: U3 small nucleolar ribonucleoprotein IMP4 [K14561]
  PAAG_05419: rRNA 2'-O-methyltransferase fibrillarin [K14563; EC 2.1.1.-]
  PAAG_07395: nucleolar protein NOP56 [K14564]
  PAAG_05498: nucleolar protein NOP58 [K14565]
  PAAG_01509: rRNA-processing protein FCF1 [K14566]
  PAAG_00248: small nucleolar ribonucleoprotein complex subunit Utp14 [K14567]
  PAAG_05978: nucleolar essential protein [K14568; EC 2.1.1.260]
  PAAG_00590 (PAAG_11132): hypothetical protein [K14569]
  PAAG_01653: RNA exonuclease [K14570; EC 3.1.-.-]
  PAAG_04426: RNA exonuclease [K14570; EC 3.1.-.-]
  PAAG_00363: ribosome biogenesis ATPase RIX7 [K14571]
  PAAG_00114: midasin [K14572]
  PAAG_04390: nucleolar protein [K14573]
  PAAG_03511: hypothetical protein [K14574]
  PAAG_01498: AAA family ATPase [K14575]
  PAAG_05125: casein kinase I [K14758; EC 2.7.11.1]
  PAAG_08695: POS9-activating factor FAP7 [K18532; EC 2.7.4.3]
